Organism: Cenchrus purpureus
Source: MapMan bin assignment (PLAZA 5.0)

Genes assigned to this bin (2):
- GWHGAORA033770
- GWHGAORA041174

MapMan bin: RNA processing > RNA surveillance > exosome complex > associated co-factor activities > regulatory cofactor (RST1)
Identifier: 16.4.1.2.7
Parent bin: RNA processing > RNA surveillance > exosome complex > associated co-factor activities
